A KEGG organism pathway
Organism: Necator americanus (New World hookworm) (Eukaryotes > Animals > other Ecdysozoa > Nematodes)
Projected from a reference pathway through KEGG orthologs, so not all of it need apply to this organism.

## Interactions and regulation (reference wiring, genes placed by orthology)
* The complex of NECAME_12182 [PINK1] + NECAME_02965 [TOM40] + NECAME_07374 [TOM20] activates NECAME_17318 [SIAH1], NECAME_14912 [ARIH1] and NECAME_03648 [BECN].
* The complex of NECAME_12182 [PINK1] + NECAME_02965 [TOM40] + NECAME_07374 [TOM20] activates NECAME_11618 [PARK2] by phosphorylation.
* NECAME_14912 [ARIH1] activates the complex of NECAME_18120 [RP-L40e]/NECAME_17157 [RP-S27Ae]/NECAME_02904 [UBB_C] + NECAME_14398 [MFN2]/NECAME_01686 [FKBP8] by ubiquitination.
* NECAME_17318 [SIAH1] activates the complex of NECAME_18120 [RP-L40e]/NECAME_17157 [RP-S27Ae]/NECAME_02904 [UBB_C] + NECAME_14398 [MFN2]/NECAME_01686 [FKBP8] by ubiquitination.
* NECAME_11618 [PARK2] activates the complex of NECAME_18120 [RP-L40e]/NECAME_17157 [RP-S27Ae]/NECAME_02904 [UBB_C] + NECAME_14398 [MFN2]/NECAME_01686 [FKBP8] by ubiquitination.
* NECAME_11618 [PARK2] inhibits NECAME_14398 [MFN2].
* NECAME_14398 [MFN2] binds NECAME_13429 [OPA1].
* NECAME_06701 [BNIP3] binds NECAME_13711 [GABARAP]/NECAME_16975 [MAP1LC].
* NECAME_05045 [KRAS] group (NECAME_05045 [KRAS], NECAME_05978 [KRAS], NECAME_10761 [MRAS], NECAME_16215 [RRAS2]) indirectly activates NECAME_07367 [HIF1A].
* NECAME_07367 [HIF1A] induces expression of NECAME_06701 [BNIP3].
* NECAME_08223 [EIF2S1] activates NECAME_01923 [ATF4].
* NECAME_01923 [ATF4] induces expression of NECAME_11618 [PARK2].
* NECAME_01686 [FKBP8] binds NECAME_13711 [GABARAP]/NECAME_16975 [MAP1LC].
* NECAME_17398 [SAM50] binds NECAME_13711 [GABARAP]/NECAME_16975 [MAP1LC].
* NECAME_06187 [PHB2] binds NECAME_13711 [GABARAP]/NECAME_16975 [MAP1LC].
* NECAME_10347 [MTX]/NECAME_11628 [MTX] binds NECAME_13711 [GABARAP]/NECAME_16975 [MAP1LC].
* NECAME_09053 [CCZ1] activates NECAME_12443 [RAB7A].
* NECAME_09623 [FIS1] activates NECAME_06274 [TBC1D15].
* NECAME_06274 [TBC1D15] activates NECAME_12443 [RAB7A].

## Genes
* NECAME_12182: hypothetical protein [K05688; EC 2.7.11.1]
* NECAME_02965: eukaryotic porin [K11518]
* NECAME_07374: import receptor subunit [K17770]
* NECAME_11618: IBR domain protein [K04556; EC 2.3.2.31]
* NECAME_17318: seven in absentia protein [K04506; EC 2.3.2.27]
* NECAME_14912: IBR domain protein [K11968; EC 2.3.2.31]
* NECAME_14398: fzo-like conserved region [K06030; EC 3.6.5.-]
* NECAME_18120: ribosomal L40e family protein [K02927]
* NECAME_17157: Ribosomal protein S27a [K02977]
* NECAME_02904: ubiquitin family protein [K08770]
* NECAME_13711: gamma-aminobutyric acid receptor-associated protein [K08341]
* NECAME_16975: putative gamma-aminobutyric acid receptor-associated protein [K10435]
* NECAME_03648: autophagy protein Apg6 [K08334]
* NECAME_10296: phosphoglycerate mutase family protein [K15637; EC 3.1.3.16]
* NECAME_14772: hypothetical protein [K03097; EC 2.7.11.1]
* NECAME_06263: casein kinase II regulatory subunit [K03115]
* NECAME_10429: casein kinase II regulatory subunit [K03115]
* NECAME_07204: putative tyrosine-protein kinase transforming protein Src [K05704; EC 2.7.10.2]
* NECAME_06701: NIP3-like family protein [K15464]
* NECAME_01686: tetratricopeptide repeat protein [K09574; EC 5.2.1.8]
* NECAME_17398: outer membrane protein, OMP85 family [K07277]
* NECAME_06187: SPFH/Band 7/PHB domain protein [K17081]
* NECAME_10347: Metaxin-1-like family protein [K17776]
* NECAME_11628: Metaxin-2-like family protein [K17776]
* NECAME_08223: S1 RNA binding domain protein [K03237]
* NECAME_01923: basic region leucine zipper [K04374]
* NECAME_10255: kinase domain protein [K04440; EC 2.7.11.24]
* NECAME_05045: Ras family protein [K07827]
* NECAME_05978: Miro-like protein [K07827]
* NECAME_10761: Ras family protein [K07831]
* NECAME_16215: Ras family protein [K07830]
* NECAME_07367: PAS domain S-box protein [K08268]
* NECAME_18530: P53 DNA-binding domain protein [K04451]
* NECAME_10046: hypothetical protein [K09408]
* NECAME_12731: vacuolar sorting protein 9 domain protein [K20131]
* NECAME_09053: hypothetical protein [K27045]
* NECAME_12443: Ras family protein [K07897; EC 3.6.5.2]
* NECAME_06274: TBC domain protein [K20168]
* NECAME_09623: hypothetical protein [K17969]
* NECAME_10905: autophagy protein Apg9 [K17907]
* NECAME_13429: hypothetical protein [K17079; EC 3.6.5.5]
* NECAME_04155: transitional endoplasmic reticulum ATPase [K13525]
* NECAME_07441: ubiquitinyl hydrolase 1 [K11835; EC 3.4.19.12]

This pathway is Mitophagy - animal - Necator americanus (New World hookworm).
KEGG pathway nai04137
Class: Cellular Processes > Transport and catabolism
